A KEGG organism pathway
Organism: Xanthomonas citri subsp. citri 306 (Prokaryotes > Bacteria > other Gammaproteobacteria > Xanthomonas)
Projected from a reference pathway through KEGG orthologs, so not all of it need apply to this organism.

Reaction sequence 1
Step 1: L-Leucine <=> 4-Methyl-2-oxopentanoate. L-Leucine + 2-Oxoglutarate <=> 4-Methyl-2-oxopentanoate + L-Glutamate (R01090, EC 2.6.1.42). Catalysed by branched-chain amino acid aminotransferase: ilvE (XAC0927).
Step 2: 4-Methyl-2-oxopentanoate + Enzyme N6-(lipoyl)lysine => [Dihydrolipoyllysine-residue (2-methylpropanoyl)transferase] S-(3-methylbutanoyl)dihydrolipoyllysine. 4-Methyl-2-oxopentanoate + Thiamin diphosphate <=> 3-Methyl-1-hydroxybutyl-ThPP + CO2 (R07601, EC 1.2.4.4). Catalysed by 2-oxoisovalerate dehydrogenase E1 component subunit alpha: pdhA (XAC0446); 2-oxoisovalerate dehydrogenase E1 component subunit beta: pdhB (XAC0445). Then: 3-Methyl-1-hydroxybutyl-ThPP + Enzyme N6-(lipoyl)lysine <=> [Dihydrolipoyllysine-residue (2-methylpropanoyl)transferase] S-(3-methylbutanoyl)dihydrolipoyllysine + Thiamin diphosphate (R07602, EC 1.2.4.4). Catalysed by 2-oxoisovalerate dehydrogenase E1 component subunit alpha: pdhA; 2-oxoisovalerate dehydrogenase E1 component subunit beta: pdhB.
Step 3: [Dihydrolipoyllysine-residue (2-methylpropanoyl)transferase] S-(3-methylbutanoyl)dihydrolipoyllysine => 3-Methylbutanoyl-CoA + Enzyme N6-(dihydrolipoyl)lysine. 3-Methylbutanoyl-CoA + Enzyme N6-(dihydrolipoyl)lysine <=> CoA + [Dihydrolipoyllysine-residue (2-methylpropanoyl)transferase] S-(3-methylbutanoyl)dihydrolipoyllysine (R04097, EC 2.3.1.168). Catalysed by 2-oxoisovalerate dehydrogenase E2 component (dihydrolipoyl transacylase): pdhB (XAC0443).
Step 4: Enzyme N6-(dihydrolipoyl)lysine => Enzyme N6-(lipoyl)lysine. Enzyme N6-(dihydrolipoyl)lysine + NAD+ <=> Enzyme N6-(lipoyl)lysine + NADH + H+ (R07618, EC 1.8.1.4). Catalysed by dihydrolipoyl dehydrogenase: ldp (XAC1533), lpdA (XAC3659).
Step 5: From the product of step 3: 3-Methylbutanoyl-CoA => 3-Methylcrotonyl-CoA. 3-Methylbutanoyl-CoA + FAD <=> 3-Methylcrotonyl-CoA + FADH2 (R04095, EC 1.3.8.4). Catalysed by isovaleryl-CoA dehydrogenase: acdA (XAC0265).
Step 6: 3-Methylcrotonyl-CoA => 3-Methylglutaconyl-CoA. ATP + 3-Methylcrotonyl-CoA + HCO3- <=> ADP + Orthophosphate + 3-Methylglutaconyl-CoA (R04138, EC 6.4.1.4). Catalysed by 3-methylcrotonyl-CoA carboxylase alpha subunit: accC (XAC0263); 3-methylcrotonyl-CoA carboxylase beta subunit: accD (XAC0264).
Step 7: 3-Methylglutaconyl-CoA <=> (S)-3-Hydroxy-3-methylglutaryl-CoA. (S)-3-Hydroxy-3-methylglutaryl-CoA <=> 3-Methylglutaconyl-CoA + H2O (R02085, EC 4.2.1.18). Catalysed by methylglutaconyl-CoA hydratase: XAC1853.
Step 8: (S)-3-Hydroxy-3-methylglutaryl-CoA => Acetoacetate. (S)-3-Hydroxy-3-methylglutaryl-CoA <=> Acetyl-CoA + Acetoacetate (R01360, EC 4.1.3.4). Catalysed by hydroxymethylglutaryl-CoA lyase: mvaB (XAC1851).

Further reactions
L-Leucine <=> 4-Methyl-2-oxopentanoate. L-Leucine + H2O + NAD+ <=> 4-Methyl-2-oxopentanoate + Ammonia + NADH + H+ (R01088, EC 1.4.1.9). Catalysed by leucine dehydrogenase: leu (XAC1350).
3-Methyl-2-oxobutanoic acid + Thiamin diphosphate => 2-Methyl-1-hydroxypropyl-ThPP. 3-Methyl-2-oxobutanoic acid + Thiamin diphosphate <=> 2-Methyl-1-hydroxypropyl-ThPP + CO2 (R07599, EC 1.2.4.4). Catalysed by 2-oxoisovalerate dehydrogenase E1 component subunit alpha: pdhA; 2-oxoisovalerate dehydrogenase E1 component subunit beta: pdhB.
2-Methyl-1-hydroxypropyl-ThPP + Enzyme N6-(lipoyl)lysine <=> [Dihydrolipoyllysine-residue (2-methylpropanoyl)transferase] S-(2-methylpropanoyl)dihydrolipoyllysine + Thiamin diphosphate (R07600, EC 1.2.4.4). Catalysed by 2-oxoisovalerate dehydrogenase E1 component subunit alpha: pdhA; 2-oxoisovalerate dehydrogenase E1 component subunit beta: pdhB.
(S)-3-Methyl-2-oxopentanoic acid + Thiamin diphosphate => 2-Methyl-1-hydroxybutyl-ThPP. (S)-3-Methyl-2-oxopentanoic acid + Thiamin diphosphate <=> 2-Methyl-1-hydroxybutyl-ThPP + CO2 (R07603, EC 1.2.4.4). Catalysed by 2-oxoisovalerate dehydrogenase E1 component subunit alpha: pdhA; 2-oxoisovalerate dehydrogenase E1 component subunit beta: pdhB.
Enzyme N6-(lipoyl)lysine + 2-Methyl-1-hydroxybutyl-ThPP => [Dihydrolipoyllysine-residue (2-methylpropanoyl)transferase] S-(2-methylbutanoyl)dihydrolipoyllysine + Thiamin diphosphate. 2-Methyl-1-hydroxybutyl-ThPP + Enzyme N6-(lipoyl)lysine <=> [Dihydrolipoyllysine-residue (2-methylpropanoyl)transferase] S-(2-methylbutanoyl)dihydrolipoyllysine + Thiamin diphosphate (R07604, EC 1.2.4.4). Catalysed by 2-oxoisovalerate dehydrogenase E1 component subunit alpha: pdhA; 2-oxoisovalerate dehydrogenase E1 component subunit beta: pdhB.
[Dihydrolipoyllysine-residue (2-methylpropanoyl)transferase] S-(2-methylbutanoyl)dihydrolipoyllysine => (S)-2-Methylbutanoyl-CoA + Enzyme N6-(dihydrolipoyl)lysine. (S)-2-Methylbutanoyl-CoA + Enzyme N6-(dihydrolipoyl)lysine <=> CoA + [Dihydrolipoyllysine-residue (2-methylpropanoyl)transferase] S-(2-methylbutanoyl)dihydrolipoyllysine (R03174, EC 2.3.1.168). Catalysed by 2-oxoisovalerate dehydrogenase E2 component (dihydrolipoyl transacylase): pdhB.
2-Methylbut-2-enoyl-CoA => (2S,3S)-3-Hydroxy-2-methylbutanoyl-CoA. (2S,3S)-3-Hydroxy-2-methylbutanoyl-CoA <=> 2-Methylbut-2-enoyl-CoA + H2O (R04204, EC 4.2.1.17). Catalysed by 3-hydroxyacyl-CoA dehydrogenase / enoyl-CoA hydratase / 3-hydroxybutyryl-CoA epimerase: fadB (XAC1318).
(2S,3S)-3-Hydroxy-2-methylbutanoyl-CoA <=> 2-Methylacetoacetyl-CoA. (2S,3S)-3-Hydroxy-2-methylbutanoyl-CoA + NAD+ <=> 2-Methylacetoacetyl-CoA + NADH + H+ (R04203, EC 1.1.1.35). Catalysed by 3-hydroxyacyl-CoA dehydrogenase / enoyl-CoA hydratase / 3-hydroxybutyryl-CoA epimerase: fadB.
2-Methylacetoacetyl-CoA => Propanoyl-CoA + Acetyl-CoA. Propanoyl-CoA + Acetyl-CoA <=> CoA + 2-Methylacetoacetyl-CoA (R00927, EC 2.3.1.16). Catalysed by acetyl-CoA acyltransferase: fadA (XAC2012).
Acetyl-CoA <=> Acetoacetyl-CoA. 2 Acetyl-CoA <=> CoA + Acetoacetyl-CoA (R00238, EC 2.3.1.16, 2.3.1.9). Catalysed by acetyl-CoA C-acetyltransferase: atoB (XAC1348), yfcY (XAC0213); acetyl-CoA acyltransferase: fadA.
[Dihydrolipoyllysine-residue (2-methylpropanoyl)transferase] S-(2-methylpropanoyl)dihydrolipoyllysine => 2-Methylpropanoyl-CoA + Enzyme N6-(dihydrolipoyl)lysine. 2-Methylpropanoyl-CoA + Enzyme N6-(dihydrolipoyl)lysine <=> CoA + [Dihydrolipoyllysine-residue (2-methylpropanoyl)transferase] S-(2-methylpropanoyl)dihydrolipoyllysine (R02662, EC 2.3.1.168). Catalysed by 2-oxoisovalerate dehydrogenase E2 component (dihydrolipoyl transacylase): pdhB.
2-Methylprop-2-enoyl-CoA => (S)-3-Hydroxyisobutyryl-CoA. 2-Methylprop-2-enoyl-CoA + H2O <=> (S)-3-Hydroxyisobutyryl-CoA (R04224, EC 4.2.1.17). Catalysed by 3-hydroxyacyl-CoA dehydrogenase / enoyl-CoA hydratase / 3-hydroxybutyryl-CoA epimerase: fadB.
(S)-3-Hydroxyisobutyrate <=> (S)-Methylmalonate semialdehyde. (S)-3-Hydroxyisobutyrate + NAD+ <=> (S)-Methylmalonate semialdehyde + NADH + H+ (R05066, EC 1.1.1.31). Catalysed by 3-hydroxyisobutyrate dehydrogenase: mmsB (XAC1316), XAC2277.
(S)-Methylmalonate semialdehyde => Methylmalonate. (S)-Methylmalonate semialdehyde + NAD+ + H2O <=> Methylmalonate + NADH + H+ (R03869, EC 1.2.1.3). Catalysed by aldehyde dehydrogenase (NAD+): alkH (XAC4238), badH (XAC0882).
3-Methylcrotonyl-CoA <=> 3-Hydroxyisovaleryl-CoA. 3-Hydroxyisovaleryl-CoA <=> 3-Methylcrotonyl-CoA + H2O (R04137, EC 4.2.1.17). Catalysed by 3-hydroxyacyl-CoA dehydrogenase / enoyl-CoA hydratase / 3-hydroxybutyryl-CoA epimerase: fadB.
Acetoacetate <=> Acetoacetyl-CoA. Succinyl-CoA + Acetoacetate <=> Succinate + Acetoacetyl-CoA (R00410, EC 2.8.3.5). Catalysed by 3-oxoacid CoA-transferase subunit A: ipsI (XAC3578); 3-oxoacid CoA-transferase subunit B: ipsJ (XAC3577).
L-Valine <=> 3-Methyl-2-oxobutanoic acid. L-Valine + 2-Oxoglutarate <=> 3-Methyl-2-oxobutanoic acid + L-Glutamate (R01214, EC 2.6.1.42). Catalysed by branched-chain amino acid aminotransferase: ilvE.
L-Valine <=> 3-Methyl-2-oxobutanoic acid. L-Valine + H2O + NAD+ <=> 3-Methyl-2-oxobutanoic acid + Ammonia + NADH + H+ (R01434, EC 1.4.1.9). Catalysed by leucine dehydrogenase: leu.
2-Methyl-3-oxopropanoate => Propanoyl-CoA. 2-Methyl-3-oxopropanoate + CoA + NAD+ <=> Propanoyl-CoA + CO2 + NADH + H+ (R00922, EC 1.2.1.27). Catalysed by malonate-semialdehyde dehydrogenase (acetylating) / methylmalonate-semialdehyde dehydrogenase: mmsA (XAC1312).
L-Isoleucine <=> (S)-3-Methyl-2-oxopentanoic acid. L-Isoleucine + 2-Oxoglutarate <=> (S)-3-Methyl-2-oxopentanoic acid + L-Glutamate (R02199, EC 2.6.1.42). Catalysed by branched-chain amino acid aminotransferase: ilvE.
L-3-Aminoisobutanoate <=> (S)-Methylmalonate semialdehyde. L-Alanine + (S)-Methylmalonate semialdehyde <=> Pyruvate + L-3-Aminoisobutanoate (R04187, EC 2.6.1.18). Catalysed by beta-alanine--pyruvate transaminase: XAC2489.

Name of this pathway: Valine, leucine and isoleucine degradation - Xanthomonas citri subsp. citri 306
KEGG pathway xac00280
Class: Metabolism > Amino acid metabolism

Modules complete in this genome
Leucine degradation, leucine => acetoacetate + acetyl-CoA (M00036)
